Glycerol degradation via glycerol kinase pathway in Swaminathania salitolerans

Class: Polyol metabolism. Proteins placed by automatic annotation (unreviewed entries).

Sub-pathway: sn-glycerol 3-phosphate from glycerol
Step 1 of 1: glycerol kinase (EC 2.7.1.30). Genes: glpK (SSA02_06380, A0A511BMJ2)
  glycerol + ATP = sn-glycerol 3-phosphate + ADP + H(+) [RHEA:21644]
